A6HHI8
Organism: Rattus norvegicus (translated from human by orthology)
Identifier: A6HHI8

Regulation collected from pathway and interaction resources:
A6HHI8 inhibits A6HHI8 [HINT, HPRD, IntAct, Lit-BM-17, Wang; PMID 20959807, 8134838]
Signalling regulators without a cited paper, each activates A6HHI8: A0A8I5ZPS7, A6HDP1, Fos, Il12rb1, Il12rb2, Jak2, Jun, Nfkb1, Ppara, Rela, Tyk2 [Wang]; D4A5V8 [Cui2007, Wang]
Cebpb (CCAAT/enhancer-binding protein beta) represses transcription of A6HHI8 [CytReg, ENCODE-distal; PMID 19109189, 20702408, 24038085]
Creb1 (Cyclic AMP-responsive element-binding protein 1) represses transcription of A6HHI8 [CytReg, ExTRI, NTNU.Curated; PMID 16443828, 18789903, 24038085]
Rela induces transcription of A6HHI8 [CytReg, KEGG, TRRUST, DoRothEA confidence A; PMID 11342414, 22030901, 27737814]
Atf3 (Cyclic AMP-dependent transcription factor ATF-3) represses transcription of A6HHI8 [CytReg, ExTRI; PMID 16982098, 24607962]
Jun (Transcription factor Jun) induces transcription of A6HHI8 [CytReg, ExTRI, JASPAR, KEGG, TFactS, TRRD, DoRothEA confidence C; PMID 18789903, 19299558]
Nfkb1 induces transcription of A6HHI8 [GEREDB, KEGG, RegNetwork, TRED, TRRUST, DoRothEA confidence A; PMID 11342414, 18270204]
A6HIJ2 induces transcription of A6HHI8 [CytReg; PMID 16473879]
Bcl6 represses transcription of A6HHI8 [CytReg; PMID 21106671]
Crem inhibits (majority of sources) or activates A6HHI8 [CytReg, ExTRI, TRRUST, DoRothEA confidence D; PMID 16443828]
Foxp3 regulates transcription of A6HHI8 [HTRIdb; PMID 20554955]
Meis1 represses transcription of A6HHI8 [CytReg; PMID 18375036]
Yy1 induces transcription of A6HHI8 [CytReg, Pavlidis2021; PMID 26786659]
Transcription factors without a cited paper, each regulates transcription of A6HHI8: Fos [ARACNe-GTEx, KEGG, DoRothEA confidence D]
Binding partners, no direction known: Slc30a2 [HuRI, IntAct; PMID 25416956, 31515488, 32296183]